Pathway: Riboflavin metabolism - Helicobacter gastrocanis
KEGG pathway hgs00740
Organism: Helicobacter gastrocanis (Prokaryotes > Bacteria > Campylobacterota > Helicobacter)
Genes are placed on KEGG's reference pathway by orthology. The organism may not use every step.
Only part of this genome's gene assignments is listed here.
Class: Metabolism > Metabolism of cofactors and vitamins

Riboflavin biosynthesis, plants and bacteria, GTP => riboflavin/FMN/FAD (module M00125, partly present)
1. GTP => 2,5-Diamino-6-(5-phospho-D-ribosylamino)pyrimidin-4(3H)-one. GTP + 4 H2O <=> Formate + 2,5-Diamino-6-(5-phospho-D-ribosylamino)pyrimidin-4(3H)-one + 2 Orthophosphate (R00425, EC 3.5.4.25). Catalysed by GTP cyclohydrolase II: ribA (NHP190003_13130); 3,4-dihydroxy 2-butanone 4-phosphate synthase / GTP cyclohydrolase II: ribB (NHP190003_02060).
2. 2,5-Diamino-6-(5-phospho-D-ribosylamino)pyrimidin-4(3H)-one => 5-Amino-6-(5'-phosphoribosylamino)uracil. 2,5-Diamino-6-(5-phospho-D-ribosylamino)pyrimidin-4(3H)-one + H2O <=> 5-Amino-6-(5'-phosphoribosylamino)uracil + Ammonia (R03459, EC 3.5.4.26). Catalysed by diaminohydroxyphosphoribosylaminopyrimidine deaminase / 5-amino-6-(5-phosphoribosylamino)uracil reductase: ribG (NHP190003_12720).
3. 5-Amino-6-(5'-phosphoribosylamino)uracil => 5-Amino-6-(5'-phospho-D-ribitylamino)uracil. 5-Amino-6-(5'-phospho-D-ribitylamino)uracil + NADP+ <=> 5-Amino-6-(5'-phosphoribosylamino)uracil + NADPH + H+ (R03458, EC 1.1.1.193). Catalysed by diaminohydroxyphosphoribosylaminopyrimidine deaminase / 5-amino-6-(5-phosphoribosylamino)uracil reductase: ribG.
4. 5-Amino-6-(5'-phospho-D-ribitylamino)uracil => 5-Amino-6-(1-D-ribitylamino)uracil. Reaction R07280.
5. New starting compound: D-Ribulose 5-phosphate => L-3,4-Dihydroxybutan-2-one 4-phosphate. D-Ribulose 5-phosphate <=> L-3,4-Dihydroxybutan-2-one 4-phosphate + Formate (R07281, EC 4.1.99.12). Catalysed by 3,4-dihydroxy 2-butanone 4-phosphate synthase / GTP cyclohydrolase II: ribB.
6. 5-Amino-6-(1-D-ribitylamino)uracil + L-3,4-Dihydroxybutan-2-one 4-phosphate => 6,7-Dimethyl-8-(D-ribityl)lumazine. 5-Amino-6-(1-D-ribitylamino)uracil + L-3,4-Dihydroxybutan-2-one 4-phosphate <=> 6,7-Dimethyl-8-(D-ribityl)lumazine + 2 H2O + Orthophosphate (R04457, EC 2.5.1.78). Catalysed by 6,7-dimethyl-8-ribityllumazine synthase: ribH (NHP190003_01850).
7. 6,7-Dimethyl-8-(D-ribityl)lumazine => Riboflavin. 2 6,7-Dimethyl-8-(D-ribityl)lumazine <=> Riboflavin + 5-Amino-6-(1-D-ribitylamino)uracil (R00066, EC 2.5.1.9). Catalysed by riboflavin synthase: ribC (NHP190003_04030).
8. Riboflavin => FMN. Reaction R00549.
9. FMN => FAD. Reaction R00161.

Further reactions
  Dimethylallyl phosphate + Reduced FMN => Prenylated FMNH2. Dimethylallyl phosphate + Reduced FMN <=> Prenylated FMNH2 + Orthophosphate (R11225, EC 2.5.1.129). Catalysed by flavin prenyltransferase: paaD (NHP190003_10730).
